TRNA-queuosine biosynthesis in Paenibacillus flagellatus

Class: tRNA modification. Proteins placed by automatic annotation (unreviewed entries).

Member: preQ1 synthase (EC 1.7.1.13). Genes: queF (DLM86_03205, A0A2V5KCU1)
  7-aminomethyl-7-carbaguanine + 2 NADP(+) = 7-cyano-7-carbaguanine + 2 NADPH + 3 H(+) [RHEA:13409]
Member: tRNA-guanosine(34) preQ1 transglycosylase (EC 2.4.2.29). Genes: tgt (DLM86_16115, A0A2V5K2E5)
  7-aminomethyl-7-carbaguanine + guanosine(34) in tRNA = 7-aminomethyl-7-carbaguanosine(34) in tRNA + guanine [RHEA:24104]
Member: S-adenosylmethionine:tRNA ribosyltransferase-isomerase (EC 2.4.99.17). Genes: queA (DLM86_16110, A0A2V5KGJ8)
  7-aminomethyl-7-carbaguanosine(34) in tRNA + S-adenosyl-L-methionine = epoxyqueuosine(34) in tRNA + adenine + L-methionine + 2 H(+) [RHEA:32155]
